Organism: Triticum dicoccoides
Source: MapMan bin assignment (PLAZA 5.0)

Component RPSa (5):
- LOC119284523 (40S ribosomal protein Sa-2-like)
- LOC119291665 (40S ribosomal protein Sa-2-like)
- LOC119353792 (40S ribosomal protein Sa-2-like)
- LOC119362977 (40S ribosomal protein Sa-2-like)
- TRIDC7AG062060

Component RPS9 (4):
TRIDC2AG019750, TRIDC2BG023770, TRIDC5AG016290, TRIDC5BG018380

Component RPS10 (8):
TRIDC1AG048620 TRIDC1BG053260 TRIDC2AG018640 TRIDC2AG043900 TRIDC2BG046580 TRIDC3AG072090 TRIDC3BG083230 TRIDC7AG004620

Component RPS11 (4):
- TRIDC6BG040770
- LOC119317095 (40S ribosomal protein S11-like)
- TRIDC2AG061040
- TRIDC2BG064680

Component RPS12 (3):
- LOC119312086 (40S ribosomal protein S12-like)
- LOC119354373 (40S ribosomal protein S12-like)
- LOC119303433 (40S ribosomal protein S12-like)

Component RPS13 (6):
TRIDC7BG035530 TRIDC7BG035520 LOC119363239 LOC119353945 TRIDC7AG044310 TRIDC7AG044220

Component RPS14 (6):
- TRIDC7AG063070
- LOC119315412 (40S ribosomal protein S14-3)
- LOC119324710 (40S ribosomal protein S14-3)
- TRIDC2AG042750
- TRIDC7BG056750
- TRIDC2BG045830

Component RPS15 (8):
TRIDC5AG063640 TRIDC1BG055080 TRIDC2AG034880 TRIDC1AG048440 TRIDC3BG007030 TRIDC2BG036900 TRIDC1BG055330 TRIDC5BG068210

Component RPS15a (7):
- TRIDC1AG042740
- TRIDC1BG048570
- TRIDC3AG021880
- TRIDC3AG051230
- TRIDC3BG026040
- TRIDC3BG057790
- TRIDC7BG060170

Component RPS16 (7):
TRIDC4BG020210, TRIDC5AG024040, LOC119286235, TRIDC5BG082010, TRIDC5BG025240, TRIDC4AG030330, TRIDC4BG020240

Component RPS17 (2):
TRIDC1BG029370 TRIDC1AG024160

Component RPS2 (5):
LOC119269605, LOC119277422, TRIDC2BG084850, TRIDC5AG065880, TRIDC5BG070710

Component RPS18 (4):
- TRIDC7BG058790
- TRIDC7AG065460
- TRIDC5AG062500
- TRIDC5BG066920

Component RPS19 (2):
TRIDC5BG029280, TRIDC5AG027970

Component RPS20 (2):
- TRIDC5AG004730
- TRIDC5BG004280

Component RPS21 (7):
TRIDC6BG035840, TRIDC7BG056720, TRIDC2BG077320, LOC119296134, TRIDC4BG048640, TRIDC2AG013930, TRIDC2BG016790

Component RPS23 (5):
- LOC119269494 (40S ribosomal protein S23)
- TRIDC1AG043390
- TRIDC3AG050820
- TRIDC5AG067710
- TRIDC5BG072980

Component RPS24 (5):
LOC119271985 LOC119276957 TRIDC6AG027640 LOC119323271 LOC119329316

Component RPS25 (9):
TRIDC4AG046750 TRIDC3BG060750 TRIDC2BG062630 TRIDC1AG059330 TRIDC2AG059360 TRIDC4BG000340 TRIDC7BG064430 TRIDC5AG046200 TRIDC1BG006790

Component RPS26 (5):
LOC119312459, TRIDC3BG056010, TRIDC3AG049700, TRIDC3BG055990, LOC119303763

Component RPS27 (4):
- TRIDC5AG043140
- TRIDC4BG012780
- TRIDC6AG025930
- TRIDC6BG030900

Component RPS27a (4):
- TRIDC1AG015550
- TRIDC1AG058540
- TRIDC1BG019250
- TRIDC1BG030500

Component RPS3 (4):
LOC119267214 LOC119341217 TRIDC2AG021810 TRIDC2BG026230

Component RPS28 (5):
LOC119270770, TRIDC3AG075170, TRIDC3BG086460, TRIDC4AG026810, TRIDC4BG027960

Component RPS29 (3):
- LOC119300635 (40S ribosomal protein S29)
- TRIDC5BG017900
- TRIDC5BG063290

Component RPS30 (2):
TRIDC7AG015690, LOC119323936

Associated component RACK1 (4):
TRIDC1AG055510 TRIDC1BG063850 TRIDC3AG039410 TRIDC3BG044470

Component RPS4 (3):
LOC119306814 LOC119326170 LOC119367919

Component RPS5 (1):
TRIDC3AG010340

Component RPS6 (6):
LOC119353005, LOC119353758, LOC119362066, LOC119362937, TRIDC2AG007270, TRIDC2BG008450

Component RPS7 (4):
- TRIDC1BG022460
- LOC119368892 (40S ribosomal protein S7-like)
- TRIDC4AG015770
- TRIDC4BG033080

Component RPS8 (2):
TRIDC2AG039930, LOC119364032

MapMan bin: Protein biosynthesis > ribosome biogenesis > small ribosomal subunit (SSU) > SSU proteome
Identifier: 17.1.3.1
Parent bin: Protein biosynthesis > ribosome biogenesis > small ribosomal subunit (SSU)
Child terms with annotated genes: Protein biosynthesis > ribosome biogenesis > small ribosomal subunit (SSU) > SSU proteome > component RPSa (5); Protein biosynthesis > ribosome biogenesis > small ribosomal subunit (SSU) > SSU proteome > component RPS9 (4); Protein biosynthesis > ribosome biogenesis > small ribosomal subunit (SSU) > SSU proteome > component RPS10 (8); Protein biosynthesis > ribosome biogenesis > small ribosomal subunit (SSU) > SSU proteome > component RPS11 (4); Protein biosynthesis > ribosome biogenesis > small ribosomal subunit (SSU) > SSU proteome > component RPS12 (3); Protein biosynthesis > ribosome biogenesis > small ribosomal subunit (SSU) > SSU proteome > component RPS13 (6); Protein biosynthesis > ribosome biogenesis > small ribosomal subunit (SSU) > SSU proteome > component RPS14 (6); Protein biosynthesis > ribosome biogenesis > small ribosomal subunit (SSU) > SSU proteome > component RPS15 (8); Protein biosynthesis > ribosome biogenesis > small ribosomal subunit (SSU) > SSU proteome > component RPS15a (7); Protein biosynthesis > ribosome biogenesis > small ribosomal subunit (SSU) > SSU proteome > component RPS16 (7); Protein biosynthesis > ribosome biogenesis > small ribosomal subunit (SSU) > SSU proteome > component RPS17 (2); Protein biosynthesis > ribosome biogenesis > small ribosomal subunit (SSU) > SSU proteome > component RPS2 (5); Protein biosynthesis > ribosome biogenesis > small ribosomal subunit (SSU) > SSU proteome > component RPS18 (4); Protein biosynthesis > ribosome biogenesis > small ribosomal subunit (SSU) > SSU proteome > component RPS19 (2); Protein biosynthesis > ribosome biogenesis > small ribosomal subunit (SSU) > SSU proteome > component RPS20 (2); Protein biosynthesis > ribosome biogenesis > small ribosomal subunit (SSU) > SSU proteome > component RPS21 (7); Protein biosynthesis > ribosome biogenesis > small ribosomal subunit (SSU) > SSU proteome > component RPS23 (5); Protein biosynthesis > ribosome biogenesis > small ribosomal subunit (SSU) > SSU proteome > component RPS24 (5); Protein biosynthesis > ribosome biogenesis > small ribosomal subunit (SSU) > SSU proteome > component RPS25 (9); Protein biosynthesis > ribosome biogenesis > small ribosomal subunit (SSU) > SSU proteome > component RPS26 (5); Protein biosynthesis > ribosome biogenesis > small ribosomal subunit (SSU) > SSU proteome > component RPS27 (4); Protein biosynthesis > ribosome biogenesis > small ribosomal subunit (SSU) > SSU proteome > component RPS27a (4); Protein biosynthesis > ribosome biogenesis > small ribosomal subunit (SSU) > SSU proteome > component RPS3 (4); Protein biosynthesis > ribosome biogenesis > small ribosomal subunit (SSU) > SSU proteome > component RPS28 (5); Protein biosynthesis > ribosome biogenesis > small ribosomal subunit (SSU) > SSU proteome > component RPS29 (3); Protein biosynthesis > ribosome biogenesis > small ribosomal subunit (SSU) > SSU proteome > component RPS30 (2); Protein biosynthesis > ribosome biogenesis > small ribosomal subunit (SSU) > SSU proteome > associated component RACK1 (4); Protein biosynthesis > ribosome biogenesis > small ribosomal subunit (SSU) > SSU proteome > component RPS4 (3); Protein biosynthesis > ribosome biogenesis > small ribosomal subunit (SSU) > SSU proteome > component RPS5 (1); Protein biosynthesis > ribosome biogenesis > small ribosomal subunit (SSU) > SSU proteome > component RPS6 (6); Protein biosynthesis > ribosome biogenesis > small ribosomal subunit (SSU) > SSU proteome > component RPS7 (4); Protein biosynthesis > ribosome biogenesis > small ribosomal subunit (SSU) > SSU proteome > component RPS8 (2)
